Organism: Streptosporangium sandarakinum. Proteins placed by automatic annotation (unreviewed entries).

Member: glycerol-3-phosphate dehydrogenase [NAD(P)(+)] (EC 1.1.1.94); glycerol-3-phosphate dehydrogenase (NAD(+)) (EC 1.1.1.8). Genes: gpsA (HDA43_004518, A0A852UXD5)
  sn-glycerol 3-phosphate + NAD(+) = dihydroxyacetone phosphate + NADH + H(+) [RHEA:11092]
  sn-glycerol 3-phosphate + NADP(+) = dihydroxyacetone phosphate + NADPH + H(+) [RHEA:11096]

Pathway: glycerophospholipid metabolism (membrane lipid metabolism) in Streptosporangium sandarakinum.
